# hormone metabolism > ethylene > signal transduction

Organism: Physcomitrium patens
Source: MapMan bin assignment (MapMan 3, cosmoss V1.6)

Genes assigned to this bin (23):
Pp1s265_50V6.1, Pp1s1_338V6.1, Pp1s5_445V6.1, Pp1s50_185V6.1, Pp1s1_338V6.2, Pp1s38_257V6.1, Pp1s20_204V6.1, Pp1s324_10V6.1, Pp1s38_262V6.1, Pp1s79_25V6.1, Pp1s21_410V6.1, Pp1s460_11V6.1, Pp1s2_404V6.1, Pp1s314_5V6.1, Pp1s171_156V6.1, Pp1s176_126V6.1, Pp1s1_338V6.3, Pp1s21_214V6.1, Pp1s115_107V6.1, Pp1s145_162V6.1, Pp1s15_150V6.1, Pp1s54_307V6.1, Pp1s115_106V6.1

Identifier: 17.5.2
Parent bin: hormone metabolism > ethylene
